Aminoacyl-tRNA biosynthesis - Halorussus limi
KEGG pathway halx00970
Organism: Halorussus limi (Prokaryotes > Archaea > Methanobacteriota > Halorussus)
Derived from the reference map by orthology, which does not show that the pathway is active here.
Class: Genetic Information Processing > Translation

## Reactions
  L-Tyrosine => L-Tyrosyl-tRNA(Tyr). ATP + L-Tyrosine + tRNA(Tyr) <=> AMP + Diphosphate + L-Tyrosyl-tRNA(Tyr) (R02918, EC 6.1.1.1). Catalysed by tyrosyl-tRNA synthetase: M0R89_05095.
  L-Alanine => L-Alanyl-tRNA. ATP + L-Alanine + tRNA(Ala) <=> AMP + Diphosphate + L-Alanyl-tRNA (R03038, EC 6.1.1.7). Catalysed by alanyl-tRNA synthetase: M0R89_01145, alaS (M0R89_05555).
  L-Arginine => L-Arginyl-tRNA(Arg). ATP + L-Arginine + tRNA(Arg) <=> AMP + Diphosphate + L-Arginyl-tRNA(Arg) (R03646, EC 6.1.1.19). Catalysed by arginyl-tRNA synthetase: argS (M0R89_07070).
  L-Aspartate => L-Aspartyl-tRNA(Asn). ATP + L-Aspartate + tRNA(Asn) <=> AMP + Diphosphate + L-Aspartyl-tRNA(Asn) (R03647, EC 6.1.1.23). Catalysed by nondiscriminating aspartyl-tRNA synthetase: aspS (M0R89_06395).
  L-Asparaginyl-tRNA(Asn) => L-Aspartyl-tRNA(Asn). L-Asparaginyl-tRNA(Asn) + L-Glutamate + Orthophosphate + ADP <=> L-Aspartyl-tRNA(Asn) + L-Glutamine + ATP + H2O (R04212, EC 6.3.5.6). Catalysed by aspartyl-tRNA(Asn)/glutamyl-tRNA(Gln) amidotransferase subunit A: gatA (M0R89_14845); aspartyl-tRNA(Asn)/glutamyl-tRNA(Gln) amidotransferase subunit B: gatB (M0R89_10580); aspartyl-tRNA(Asn)/glutamyl-tRNA(Gln) amidotransferase subunit C: gatC (M0R89_14840).
  L-Cysteine => L-Cysteinyl-tRNA(Cys). ATP + L-Cysteine + tRNA(Cys) <=> AMP + Diphosphate + L-Cysteinyl-tRNA(Cys) (R03650, EC 6.1.1.16). Catalysed by cysteinyl-tRNA synthetase: cysS (M0R89_14995).
  Glutaminyl-tRNA => L-Glutamyl-tRNA(Gln). Glutaminyl-tRNA + L-Glutamate + Orthophosphate + ADP <=> L-Glutamyl-tRNA(Gln) + L-Glutamine + ATP + H2O (R03905, EC 6.3.5.7). Catalysed by aspartyl-tRNA(Asn)/glutamyl-tRNA(Gln) amidotransferase subunit A: gatA; aspartyl-tRNA(Asn)/glutamyl-tRNA(Gln) amidotransferase subunit B: gatB; aspartyl-tRNA(Asn)/glutamyl-tRNA(Gln) amidotransferase subunit C: gatC; glutamyl-tRNA(Gln) amidotransferase subunit E: gatE (M0R89_16370); glutamyl-tRNA(Gln) amidotransferase subunit D: gatD (M0R89_03280).
  Glycine => Glycyl-tRNA(Gly). ATP + Glycine + tRNA(Gly) <=> AMP + Diphosphate + Glycyl-tRNA(Gly) (R03654, EC 6.1.1.14). Catalysed by glycyl-tRNA synthetase: glyS (M0R89_06495).
  L-Histidine => L-Histidyl-tRNA(His). ATP + L-Histidine + tRNA(His) <=> AMP + Diphosphate + L-Histidyl-tRNA(His) (R03655, EC 6.1.1.21). Catalysed by histidyl-tRNA synthetase: hisS (M0R89_04495).
  L-Isoleucine => L-Isoleucyl-tRNA(Ile). ATP + L-Isoleucine + tRNA(Ile) <=> AMP + Diphosphate + L-Isoleucyl-tRNA(Ile) (R03656, EC 6.1.1.5). Catalysed by isoleucyl-tRNA synthetase: ileS (M0R89_07605).
  L-Leucine => L-Leucyl-tRNA. ATP + L-Leucine + tRNA(Leu) <=> AMP + Diphosphate + L-Leucyl-tRNA (R03657, EC 6.1.1.4). Catalysed by leucyl-tRNA synthetase: leuS (M0R89_14025).
  L-Lysine => L-Lysyl-tRNA. ATP + L-Lysine + tRNA(Lys) <=> AMP + Diphosphate + L-Lysyl-tRNA (R03658, EC 6.1.1.6). Catalysed by lysyl-tRNA synthetase, class I: lysS (M0R89_04345).
  L-Methionine => L-Methionyl-tRNA. ATP + L-Methionine + tRNA(Met) <=> AMP + Diphosphate + L-Methionyl-tRNA (R03659, EC 6.1.1.10). Catalysed by methionyl-tRNA synthetase: metG (M0R89_10740).
  L-Methionyl-tRNA + 10-Formyltetrahydrofolate <=> Tetrahydrofolate + N-Formylmethionyl-tRNA (R03940, EC 2.1.2.9). Catalysed by methionyl-tRNA formyltransferase: M0R89_12040.
  L-Phenylalanine => L-Phenylalanyl-tRNA(Phe). ATP + L-Phenylalanine + tRNA(Phe) <=> AMP + Diphosphate + L-Phenylalanyl-tRNA(Phe) (R03660, EC 6.1.1.20). Catalysed by phenylalanyl-tRNA synthetase alpha chain: M0R89_06635; phenylalanyl-tRNA synthetase beta chain: pheT (M0R89_06640).
  L-Proline => L-Prolyl-tRNA(Pro). ATP + L-Proline + tRNA(Pro) <=> AMP + Diphosphate + L-Prolyl-tRNA(Pro) (R03661, EC 6.1.1.15). Catalysed by prolyl-tRNA synthetase: proS (M0R89_10975).
  L-Serine => L-Seryl-tRNA(Ser). ATP + L-Serine + tRNA(Ser) <=> AMP + Diphosphate + L-Seryl-tRNA(Ser) (R03662, EC 6.1.1.11). Catalysed by seryl-tRNA synthetase: serS (M0R89_04970).
  L-Threonine => L-Threonyl-tRNA(Thr). ATP + L-Threonine + tRNA(Thr) <=> AMP + Diphosphate + L-Threonyl-tRNA(Thr) (R03663, EC 6.1.1.3). Catalysed by threonyl-tRNA synthetase: thrS (M0R89_01420), M0R89_01750.
  L-Tryptophan => L-Tryptophanyl-tRNA(Trp). ATP + L-Tryptophan + tRNA(Trp) <=> AMP + Diphosphate + L-Tryptophanyl-tRNA(Trp) (R03664, EC 6.1.1.2). Catalysed by tryptophanyl-tRNA synthetase: M0R89_05120, M0R89_06710.
  L-Valine => L-Valyl-tRNA(Val). ATP + L-Valine + tRNA(Val) <=> AMP + Diphosphate + L-Valyl-tRNA(Val) (R03665, EC 6.1.1.9). Catalysed by valyl-tRNA synthetase: M0R89_08130.
  L-Aspartate => L-Aspartyl-tRNA(Asp). tRNA(Asp) + L-Aspartate + ATP <=> L-Aspartyl-tRNA(Asp) + Diphosphate + AMP (R05577, EC 6.1.1.23). Catalysed by nondiscriminating aspartyl-tRNA synthetase: aspS.
  L-Glutamate => L-Glutamyl-tRNA(Glu). tRNA(Glu) + L-Glutamate + ATP <=> L-Glutamyl-tRNA(Glu) + Diphosphate + AMP (R05578, EC 6.1.1.17). Catalysed by glutamyl-tRNA synthetase: M0R89_15975.
  L-Serine => L-Seryl-tRNA(Sec). ATP + L-Serine + tRNA(Sec) <=> AMP + Diphosphate + L-Seryl-tRNA(Sec) (R08218, EC 6.1.1.11). Catalysed by seryl-tRNA synthetase: serS.

## Other genes on the map
  M0R89_06665: tRNA-Ala [K14218]
  M0R89_09125: tRNA-Ala [K14218]
  M0R89_13770: tRNA-Ala [K14218]
  M0R89_17600: tRNA-Ala [K14218]
  M0R89_05855: tRNA-Arg [K14219]
  M0R89_08160: tRNA-Arg [K14219]
  M0R89_08320: tRNA-Arg [K14219]
  M0R89_11505: tRNA-Arg [K14219]
  M0R89_11810: tRNA-Arg [K14219]
  M0R89_22425: tRNA-Arg [K14219]
  M0R89_08080: tRNA-Asn [K14220]
  M0R89_09010: tRNA-Asp [K14221]
  M0R89_09020: tRNA-Asp [K14221]
  M0R89_22370: tRNA-Asp [K14221]
  M0R89_06680: tRNA-Cys [K14222]
  M0R89_06550: tRNA-Gln [K14223]
  M0R89_12475: tRNA-Gln [K14223]
  M0R89_22365: tRNA-Gln [K14223]
  M0R89_00315: tRNA-Glu [K14224]
  M0R89_15630: tRNA-Glu [K14224]
  M0R89_22405: tRNA-Glu [K14224]
  M0R89_22420: tRNA-Glu [K14224]
  M0R89_02760: tRNA-Gly [K14225]
  M0R89_04390: tRNA-Gly [K14225]
  M0R89_04445: tRNA-Gly [K14225]
  M0R89_13600: tRNA-Gly [K14225]
  M0R89_22435: tRNA-Gly [K14225]
  M0R89_07345: tRNA-His [K14226]
  M0R89_01730: tRNA-Ile [K14227]
  M0R89_01025: tRNA-Leu [K14228]
  M0R89_01300: tRNA-Leu [K14228]
  M0R89_02435: tRNA-Leu [K14228]
  M0R89_13205: tRNA-Leu [K14228]
  M0R89_16980: tRNA-Leu [K14228]
  M0R89_22385: tRNA-Leu [K14228]
  M0R89_08495: tRNA-Lys [K14229]
  M0R89_15805: tRNA-Lys [K14229]
  M0R89_02345: tRNA-Met [K14230]
  M0R89_08075: tRNA-Ile [K14230]
  M0R89_13630: tRNA-Met [K14230]
  M0R89_15375: tRNA-Met [K14230]
  M0R89_22410: tRNA-Met [K14230]
  M0R89_23265: tRNA-Met [K14230]
  M0R89_08880: tRNA-Phe [K14231]
  M0R89_02655: tRNA-Pro [K14232]
  M0R89_03825: tRNA-Pro [K14232]
  M0R89_07390: tRNA-Pro [K14232]
  M0R89_22375: tRNA-Pro [K14232]
  M0R89_06850: tRNA-Ser [K14233]
  M0R89_10205: tRNA-Ser [K14233]
  M0R89_13180: tRNA-Ser [K14233]
  M0R89_18095: tRNA-Ser [K14233]
  M0R89_04545: tRNA-Thr [K14234]
  M0R89_11925: tRNA-Thr [K14234]
  M0R89_17995: tRNA-Thr [K14234]
  M0R89_15840: tRNA-Trp [K14235]
  M0R89_09890: tRNA-Tyr [K14236]
  M0R89_22395: tRNA-Tyr [K14236]
  M0R89_00530: tRNA-Val [K14237]
  M0R89_02265: tRNA-Val [K14237]
  M0R89_08855: tRNA-Val [K14237]
